# Pyrimidine metabolism - Niabella defluvii
KEGG pathway ndf00240
Organism: Niabella defluvii (Prokaryotes > Bacteria > Bacteroidota > Niabella)
Projected from a reference pathway through KEGG orthologs, so not all of it need apply to this organism.
Only part of this genome's gene assignments is listed here.
Class: Metabolism > Nucleotide metabolism

[Reactions]
UMP <=> UDP. ATP + UMP <=> ADP + UDP (R00158, EC 2.7.4.22). Catalysed by uridylate kinase: pyrH (KRR40_09805).
Uracil => UMP. UMP + Diphosphate <=> Uracil + 5-Phospho-alpha-D-ribose 1-diphosphate (R00966, EC 2.4.2.9). Catalysed by uracil phosphoribosyltransferase: upp (KRR40_26615); pyrimidine operon attenuation protein / uracil phosphoribosyltransferase: pyrR (KRR40_04595).
Deoxycytidine => Deoxyuridine. Deoxycytidine + H2O <=> Deoxyuridine + Ammonia (R02485, EC 3.5.4.5). Catalysed by cytidine deaminase: KRR40_01075.
Cytidine => Uridine. Cytidine + H2O <=> Uridine + Ammonia (R01878, EC 3.5.4.5). Catalysed by cytidine deaminase: KRR40_01075.
